# RNA processing > pre-mRNA splicing > U6-associated LSm accessory ribonucleoprotein complex > component LSm8

Organism: Fragaria vesca
Source: MapMan bin assignment (PLAZA 5.0)

Genes assigned to this bin (1):
- FvH4_7g03730

Identifier: 16.2.3.8
Parent bin: RNA processing > pre-mRNA splicing > U6-associated LSm accessory ribonucleoprotein complex
